One subsystem of Gut microbiome atlas model msp_0339, a genome-scale metabolic model of unclassified Prevotella (metagenomic species pangenome msp_0339): 5 reactions.
The model file names no subsystems; reactions are grouped by the subsystem or pathway that their identifiers have in BiGG, VMH, KEGG or MetaCyc, so a group may be only a fragment of its pathway.

reaction | equation | compartment | EC | gene rule | PMID
L-Aspartate 1-carboxy-lyase | L-Aspartate + H+ -> CO2 + beta-Alanine | cytosol | 4.1.1.11, 4.1.1.15 | - | -
L-Lysine:beta-alanine ligase (AMP-forming) | ATP + L-Lysine + beta-Alanine -> PPi + AMP + beta-Alanyl-L-lysine | cytosol | 6.3.2.11 | - | -
L-Arginine:beta-alanine ligase (AMP-forming) | ATP + L-Arginine + beta-Alanine -> PPi + AMP + beta-Alanyl-L-arginine | cytosol | 6.3.2.11 | - | -
(R)-Pantoate:beta-alanine ligase (AMP-forming) | ATP + beta-Alanine + Pantoate -> PPi + AMP + PAN | cytosol | 6.3.2.1 | - | -
Propanoyl-CoA:(acceptor) 2,3-oxidoreductase | Acrylyl-CoA + FADH2 -> FAD + Propionyl-CoA | cytosol | 1.3.99.3 | - | -

Subsystem: beta-Alanine metabolism